Iron-sulfur cluster biosynthesis in Caballeronia temeraria

Class: Cofactor biosynthesis. Proteins placed by automatic annotation (unreviewed entries).

Member: cysteine desulfurase (EC 2.8.1.7). Genes: iscS (AWB76_06692, A0A158DAG0)
  (sulfur carrier)-H + L-cysteine = (sulfur carrier)-SH + L-alanine [RHEA:43892]
